Vesicle trafficking > post-Golgi trafficking > target membrane fusion > membrane fusion complexes > Qc-type SNARE components
Olea europaea, MapMan bin assignment (PLAZA 5.0)

Identifier: 22.3.5.1.4
Parent bin: Vesicle trafficking > post-Golgi trafficking > target membrane fusion > membrane fusion complexes
Child terms with annotated genes: Vesicle trafficking > post-Golgi trafficking > target membrane fusion > membrane fusion complexes > Qc-type SNARE components > SYP5-group component (4); Vesicle trafficking > post-Golgi trafficking > target membrane fusion > membrane fusion complexes > Qc-type SNARE components > SYP6-group component (2); Vesicle trafficking > post-Golgi trafficking > target membrane fusion > membrane fusion complexes > Qc-type SNARE components > SYP7-group component (5); Vesicle trafficking > post-Golgi trafficking > target membrane fusion > membrane fusion complexes > Qc-type SNARE components > Bs14-group component (2); Vesicle trafficking > post-Golgi trafficking > target membrane fusion > membrane fusion complexes > Qc-type SNARE components > SFT12-group component (2)

Vesicle trafficking > post-Golgi trafficking > target membrane fusion > membrane fusion complexes > Qc-type SNARE components > SYP5-group component (4):
Oeu005984.1 Oeu013110.1 Oeu054313.1 Oeu005514.1

Vesicle trafficking > post-Golgi trafficking > target membrane fusion > membrane fusion complexes > Qc-type SNARE components > SYP6-group component (2):
- Oeu018052.1
- Oeu039254.1

Vesicle trafficking > post-Golgi trafficking > target membrane fusion > membrane fusion complexes > Qc-type SNARE components > SYP7-group component (5):
Oeu001346.1 Oeu001259.1 Oeu035134.1 Oeu059980.1 Oeu005894.1

Vesicle trafficking > post-Golgi trafficking > target membrane fusion > membrane fusion complexes > Qc-type SNARE components > Bs14-group component (2):
- Oeu039684.1
- Oeu060944.2

Vesicle trafficking > post-Golgi trafficking > target membrane fusion > membrane fusion complexes > Qc-type SNARE components > SFT12-group component (2):
Oeu024713.1 Oeu013165.1
